Organism: Vogesella XCS3, genome GCF_020616155.1 (Betaproteobacteria); 14 of 15 orthologous groups of one pathway present.

- NuoB, NADH:ubiquinone oxidoreductase 20 kD subunit (chain B) or related Fe-S oxidoreductase (COG0377; EC 7.1.1.2): LCH97_RS15445 (WP_017509630.1, 158 aa)
- NuoD, NADH:ubiquinone oxidoreductase 49 kD subunit (chain D) (COG0649; EC 7.1.1.2): LCH97_RS15455 (WP_017509628.1, 417 aa)
- NuoK, NADH:ubiquinone oxidoreductase subunit 11 or 4L (chain K) (COG0713; EC 7.1.1.2): LCH97_RS15490 (WP_026108088.1, 101 aa)
- NuoA, NADH:ubiquinone oxidoreductase subunit 3 (chain A) (COG0838; EC 7.1.1.2): LCH97_RS15440 (WP_017509631.1, 118 aa)
- NuoJ, NADH:ubiquinone oxidoreductase subunit 6 (chain J) (COG0839; EC 7.1.1.2): LCH97_RS15485 (WP_227302463.1, 215 aa)
- NuoC, NADH:ubiquinone oxidoreductase 27 kD subunit (chain C) (COG0852; EC 7.1.1.2): LCH97_RS15450 (WP_026108089.1, 197 aa)
- NuoH, NADH:ubiquinone oxidoreductase subunit 1 (chain H) (COG1005; EC 7.1.1.2): LCH97_RS15475 (WP_227302462.1, 348 aa)
- NuoN, NADH:ubiquinone oxidoreductase subunit 2 (chain N) (COG1007; EC 7.1.1.2): LCH97_RS15505 (WP_227302465.1, 484 aa)
- NuoM, NADH:ubiquinone oxidoreductase subunit 4 (chain M) (COG1008; EC 7.1.1.2): LCH97_RS15500 (WP_026108086.1, 498 aa)
- NuoL, Membrane H+-translocase/NADH:ubiquinone oxidoreductase subunit 5 (chain L)/Multisubunit Na+/H+ antiporter, MnhA subunit (COG1009; EC 7.1.1.2): LCH97_RS15495 (WP_227302464.1, 678 aa)
- NuoG, NADH dehydrogenase/NADH:ubiquinone oxidoreductase 75 kD subunit (chain G) (COG1034; EC 7.1.1.2): LCH97_RS15470 (WP_227302461.1, 786 aa)
- NuoI, Formate hydrogenlyase subunit 6/NADH:ubiquinone oxidoreductase 23 kD subunit (chain I) (COG1143; EC 7.1.1.2): LCH97_RS10830 (WP_017507390.1, 83 aa), LCH97_RS15480 (WP_197693963.1, 159 aa)
- NuoF, NADH:ubiquinone oxidoreductase, NADH-binding 51 kD subunit (chain F) (COG1894; EC 7.1.1.2): LCH97_RS15465 (WP_017509626.1, 431 aa)
- NuoE, NADH:ubiquinone oxidoreductase 24 kD subunit (chain E) (COG1905; EC 7.1.1.2): LCH97_RS15460 (WP_017509627.1, 166 aa)
Not found in this genome: NDUFA12 (COG3761)

Pathway or system: NADH dehydrogenase.
